Glycerophospholipid metabolism in Mucilaginibacter pineti

Class: Membrane lipid metabolism. Proteins placed by automatic annotation (unreviewed entries).

Member: glycerol-3-phosphate dehydrogenase [NAD(P)(+)] (EC 1.1.1.94); glycerol-3-phosphate dehydrogenase (NAD(+)) (EC 1.1.1.8). Genes: gpsA (SAMN05216464_106248, A0A1G7D755)
  sn-glycerol 3-phosphate + NAD(+) = dihydroxyacetone phosphate + NADH + H(+) [RHEA:11092]
  sn-glycerol 3-phosphate + NADP(+) = dihydroxyacetone phosphate + NADPH + H(+) [RHEA:11096]
